# Phenylalanine, tyrosine and tryptophan biosynthesis - Xylanimonas cellulosilytica
KEGG pathway xce00400
Organism: Xylanimonas cellulosilytica (Prokaryotes > Bacteria > Actinomycetota > Xylanimonas)
Derived from the reference map by orthology, which does not show that the pathway is active here.
Class: Metabolism > Amino acid metabolism

Shikimate pathway, phosphoenolpyruvate + erythrose-4P => chorismate (module M00022, partly present)
1) Phosphoenolpyruvate + D-Erythrose 4-phosphate => 2-Dehydro-3-deoxy-D-arabino-heptonate 7-phosphate. Phosphoenolpyruvate + D-Erythrose 4-phosphate + H2O <=> 2-Dehydro-3-deoxy-D-arabino-heptonate 7-phosphate + Orthophosphate (R01826, EC 2.5.1.54). Catalysed by 3-deoxy-7-phosphoheptulonate synthase: Xcel_1998, Xcel_3062.
2) 2-Dehydro-3-deoxy-D-arabino-heptonate 7-phosphate => 3-Dehydroquinate. 2-Dehydro-3-deoxy-D-arabino-heptonate 7-phosphate <=> 3-Dehydroquinate + Orthophosphate (R03083, EC 4.2.3.4). Catalysed by shikimate kinase / 3-dehydroquinate synthase: Xcel_1695.
3) 3-Dehydroquinate <=> 3-Dehydroshikimate. 3-Dehydroquinate <=> 3-Dehydroshikimate + H2O (R03084, EC 4.2.1.10). Catalysed by 3-dehydroquinate dehydratase II: Xcel_1702.
4) 3-Dehydroshikimate <=> Shikimate. Reaction R02413. No gene is listed for this step.
5) Shikimate => Shikimate 3-phosphate. ATP + Shikimate <=> ADP + Shikimate 3-phosphate (R02412, EC 2.7.1.71). Catalysed by shikimate kinase / 3-dehydroquinate synthase: Xcel_1695.
6) Shikimate 3-phosphate <=> 5-O-(1-Carboxyvinyl)-3-phosphoshikimate. Phosphoenolpyruvate + Shikimate 3-phosphate <=> Orthophosphate + 5-O-(1-Carboxyvinyl)-3-phosphoshikimate (R03460, EC 2.5.1.19). Catalysed by 3-phosphoshikimate 1-carboxyvinyltransferase: Xcel_2494.
7) 5-O-(1-Carboxyvinyl)-3-phosphoshikimate => Chorismate. 5-O-(1-Carboxyvinyl)-3-phosphoshikimate <=> Chorismate + Orthophosphate (R01714, EC 4.2.3.5). Catalysed by chorismate synthase: Xcel_1694.

Tryptophan biosynthesis, chorismate => tryptophan (module M00023, partly present)
1) Chorismate => Anthranilate. Chorismate + Ammonia <=> Anthranilate + Pyruvate + H2O (R00985, EC 4.1.3.27). Catalysed by anthranilate synthase component I: Xcel_1496. Alternatively: Chorismate + L-Glutamine <=> Anthranilate + Pyruvate + L-Glutamate (R00986, EC 4.1.3.27). Catalysed by anthranilate synthase component I: Xcel_1496.
2) Anthranilate <=> N-(5-Phospho-D-ribosyl)anthranilate. N-(5-Phospho-D-ribosyl)anthranilate + Diphosphate <=> Anthranilate + 5-Phospho-alpha-D-ribose 1-diphosphate (R01073, EC 2.4.2.18). Catalysed by anthranilate phosphoribosyltransferase: Xcel_2006.
3) N-(5-Phospho-D-ribosyl)anthranilate <=> 1-(2-Carboxyphenylamino)-1-deoxy-D-ribulose 5-phosphate (R03509, EC 5.3.1.24). Catalysed by phosphoribosyl isomerase A: Xcel_1311.
4) 1-(2-Carboxyphenylamino)-1-deoxy-D-ribulose 5-phosphate <=> Indoleglycerol phosphate. 1-(2-Carboxyphenylamino)-1-deoxy-D-ribulose 5-phosphate <=> Indoleglycerol phosphate + CO2 + H2O (R03508, EC 4.1.1.48). Catalysed by indole-3-glycerol phosphate synthase: Xcel_1499.
5) Indoleglycerol phosphate <=> L-Tryptophan. L-Serine + Indoleglycerol phosphate <=> L-Tryptophan + D-Glyceraldehyde 3-phosphate + H2O (R02722, EC 4.2.1.20). Catalysed by tryptophan synthase alpha chain: Xcel_1501; tryptophan synthase beta chain: Xcel_1500.

Phenylalanine biosynthesis, chorismate => phenylpyruvate => phenylalanine (module M00024, partly present)
1) Chorismate <=> Prephenate (R01715, EC 5.4.99.5). Catalysed by chorismate mutase: Xcel_1123.
2) Prephenate => Phenylpyruvate. Prephenate <=> Phenylpyruvate + H2O + CO2 (R01373, EC 4.2.1.51). Catalysed by prephenate dehydratase: Xcel_0967.
3) Phenylpyruvate <=> L-Phenylalanine. L-Phenylalanine + 2-Oxoglutarate <=> Phenylpyruvate + L-Glutamate (R00694, EC 2.6.1.9). Catalysed by histidinol-phosphate aminotransferase: Xcel_1307, Xcel_3224.

Tyrosine biosynthesis, chorismate => HPP => tyrosine (module M00025, partly present)
1) Chorismate <=> Prephenate. Reaction R01715 (Xcel_1123), as in step 1 of module M00024.
2) Prephenate <=> 3-(4-Hydroxyphenyl)pyruvate. Prephenate + NAD+ <=> 3-(4-Hydroxyphenyl)pyruvate + CO2 + NADH + H+ (R01728, EC 1.3.1.12). Catalysed by prephenate dehydrogenase: Xcel_0968.
3) 3-(4-Hydroxyphenyl)pyruvate <=> L-Tyrosine. L-Tyrosine + 2-Oxoglutarate <=> 3-(4-Hydroxyphenyl)pyruvate + L-Glutamate (R00734, EC 2.6.1.9). Catalysed by histidinol-phosphate aminotransferase: Xcel_1307, Xcel_3224.

Further reactions
- L-Arogenate => L-Phenylalanine. L-Arogenate <=> L-Phenylalanine + H2O + CO2 (R00691, EC 4.2.1.51). Catalysed by prephenate dehydratase: Xcel_0967.
- Indoleglycerol phosphate <=> Indole. Indoleglycerol phosphate <=> Indole + D-Glyceraldehyde 3-phosphate (R02340, EC 4.2.1.20). Catalysed by tryptophan synthase alpha chain: Xcel_1501; tryptophan synthase beta chain: Xcel_1500.
- Indole => L-Tryptophan. L-Serine + Indole <=> L-Tryptophan + H2O (R00674, EC 4.2.1.20). Catalysed by tryptophan synthase alpha chain: Xcel_1501; tryptophan synthase beta chain: Xcel_1500.
